# Pantothenate and CoA biosynthesis - Balaenoptera acutorostrata scammoni (minke whale)
KEGG pathway bacu00770
Organism: Balaenoptera acutorostrata scammoni (minke whale) (Eukaryotes > Animals > Mammals > Artiodactyla)
Genes are placed on KEGG's reference pathway by orthology. The organism may not use every step.
Class: Metabolism > Metabolism of cofactors and vitamins

## Coenzyme A biosynthesis, pantothenate => CoA (module M00120, complete in this genome)
(1) Pantothenate => D-4'-Phosphopantothenate. ATP + Pantothenate <=> ADP + D-4'-Phosphopantothenate (R03018, EC 2.7.1.33). Catalysed by type II pantothenate kinase: 103012494, PANK3 (103013310), PANK2 (103014459), PANK1 (103017263).
(2) D-4'-Phosphopantothenate => (R)-4'-Phosphopantothenoyl-L-cysteine. ATP + D-4'-Phosphopantothenate + L-Cysteine <=> AMP + Diphosphate + (R)-4'-Phosphopantothenoyl-L-cysteine (R04230, EC 6.3.2.51). Catalysed by phosphopantothenate---cysteine ligase (ATP): PPCS (103017104).
(3) (R)-4'-Phosphopantothenoyl-L-cysteine => Pantetheine 4'-phosphate. (R)-4'-Phosphopantothenoyl-L-cysteine <=> Pantetheine 4'-phosphate + CO2 (R03269, EC 4.1.1.36). Catalysed by phosphopantothenoylcysteine decarboxylase: PPCDC (103002302).
(4) Pantetheine 4'-phosphate <=> Dephospho-CoA. ATP + Pantetheine 4'-phosphate <=> Diphosphate + Dephospho-CoA (R03035, EC 2.7.7.3). Catalysed by phosphopantetheine adenylyltransferase / dephospho-CoA kinase: COASY (103017923), 103018758.
(5) Dephospho-CoA => CoA. ATP + Dephospho-CoA <=> ADP + CoA (R00130, EC 2.7.1.24). Catalysed by phosphopantetheine adenylyltransferase / dephospho-CoA kinase: COASY, 103018758.

## Pyrimidine degradation, uracil => beta-alanine, thymine => 3-aminoisobutanoate (module M00046, complete in this genome)
(1) Uracil <=> 5,6-Dihydrouracil. 5,6-Dihydrouracil + NADP+ <=> Uracil + NADPH + H+ (R00978, EC 1.3.1.2). Catalysed by dihydropyrimidine dehydrogenase (NADP+): DPYD (103009948).
(2) 5,6-Dihydrouracil => 3-Ureidopropionate. 5,6-Dihydrouracil + H2O <=> 3-Ureidopropionate (R02269, EC 3.5.2.2). Catalysed by dihydropyrimidinase: DPYS (103004930).
(3) 3-Ureidopropionate => beta-Alanine. 3-Ureidopropionate + H2O <=> beta-Alanine + CO2 + Ammonia (R00905, EC 3.5.1.6). Catalysed by beta-ureidopropionase: UPB1 (103007663).
(4) New starting compound: Thymine => (R)-5,6-Dihydrothymine. (R)-5,6-Dihydrothymine + NADP+ <=> Thymine + NADPH + H+ (R01415, EC 1.3.1.2). Catalysed by dihydropyrimidine dehydrogenase (NADP+): DPYD.
(5) (R)-5,6-Dihydrothymine => (R)-3-Ureidoisobutyrate. (R)-5,6-Dihydrothymine + H2O <=> (R)-3-Ureidoisobutyrate (R03055, EC 3.5.2.2). Catalysed by dihydropyrimidinase: DPYS.
(6) (R)-3-Ureidoisobutyrate => (R)-3-Amino-2-methylpropanoate. (R)-3-Ureidoisobutyrate + H2O <=> (R)-3-Amino-2-methylpropanoate + CO2 + Ammonia (R04666, EC 3.5.1.6). Catalysed by beta-ureidopropionase: UPB1.

## Further reactions
* L-Valine <=> 3-Methyl-2-oxobutanoic acid. L-Valine + 2-Oxoglutarate <=> 3-Methyl-2-oxobutanoic acid + L-Glutamate (R01214, EC 2.6.1.42). Catalysed by branched-chain amino acid aminotransferase: BCAT1 (103013528), BCAT2 (103016641).
* L-Aspartate => beta-Alanine. L-Aspartate <=> beta-Alanine + CO2 (R00489, EC 4.1.1.11). Catalysed by sulfinoalanine decarboxylase / aspartate 1-decarboxylase: GADL1 (103005498), CSAD (103010783).
* 3-Aminopropanal => beta-Alanine. 3-Aminopropanal + NAD+ + H2O <=> beta-Alanine + NADH + H+ (R00904, EC 1.2.1.3). Catalysed by aldehyde dehydrogenase (NAD+): ALDH3A2 (103001637), ALDH2 (103009571), ALDH16A1 (103009942), ALDH1B1 (103016136).
* Pantetheine 4'-phosphate <=> Dephospho-CoA. Dephospho-CoA + H2O <=> Pantetheine 4'-phosphate + AMP (R03036, EC 3.6.1.9). Catalysed by ectonucleotide pyrophosphatase/phosphodiesterase family member 1/3: ENPP3 (103007617), ENPP1 (103008111).
* CoA + Apo-[acyl-carrier protein] => Acyl-carrier protein + Adenosine 3',5'-bisphosphate. CoA + Apo-[acyl-carrier protein] <=> Adenosine 3',5'-bisphosphate + Acyl-carrier protein (R01625, EC 2.7.8.-). Catalysed by 4'-phosphopantetheinyl transferase: AASDHPPT (102997855).
* Pantetheine => Pantetheine 4'-phosphate. ATP + Pantetheine <=> ADP + Pantetheine 4'-phosphate (R02971, EC 2.7.1.33). Catalysed by type II pantothenate kinase: 103012494, PANK3, PANK2, PANK1.
* Pantetheine => Pantothenate. Pantetheine + H2O <=> Pantothenate + Cysteamine (R02973, EC 3.5.1.92). Catalysed by pantetheine hydrolase: VNN1 (103010543), 103011016, VNN2 (103011299).
* N-((R)-Pantothenoyl)-L-cysteine => (R)-4'-Phosphopantothenoyl-L-cysteine. ATP + N-((R)-Pantothenoyl)-L-cysteine <=> ADP + (R)-4'-Phosphopantothenoyl-L-cysteine (R04391, EC 2.7.1.33). Catalysed by type II pantothenate kinase: 103012494, PANK3, PANK2, PANK1.

## Modules complete in this genome
* Pyrimidine degradation, uracil => beta-alanine, thymine => 3-aminoisobutanoate (M00046)
* Coenzyme A biosynthesis, pantothenate => CoA (M00120)
